Riboflavin metabolism in Streptomyces lydicus 103
Subsystem of EMBL GEMs Streptomyces lydicus 103, a genome-scale metabolic model of Streptomyces lydicus 103. It holds 3 reactions and 3 genes.
The model file names no subsystems; reactions are grouped by the subsystem or pathway that their identifiers have in BiGG, VMH, KEGG or MetaCyc, so a group may be only a fragment of its pathway.

- FMN + H2O -> Phosphate + Riboflavin in the cytosol. ACP1 FMN (EC 3.1.3.2), encoded by WP_069570503.1.
- GTP + 3 H2O -> Formate + 2 H+ + Diphosphate + 2 5 Diamino 6 hydroxy 4 5 phosphoribosylamino pyrimidine in the cytosol. GTP cyclohydrolase II, encoded by WP_069568896.1.
- H+ + H2O + 2 5 Diamino 6 hydroxy 4 5 phosphoribosylamino pyrimidine -> 5-Amino-6-(5'-phosphoribosylamino)uracil + Ammonium in the cytosol. Diaminohydroxyphosphoribosylaminopyrimidine deaminase, encoded by WP_069568893.1.